Protoheme biosynthesis in Microlunatus elymi

Class: Porphyrin-containing compound metabolism. Proteins placed by automatic annotation (unreviewed entries).

Member: coproporphyrinogen III oxidase (coproporphyrin-forming) (EC 1.3.3.15). Genes: hemG (FOE78_12610, A0A516Q0A0)
  coproporphyrinogen III + 3 O2 = coproporphyrin III + 3 H2O2 [RHEA:43436]
Member: coproporphyrin ferrochelatase (EC 4.99.1.9). Genes: cpfC (FOE78_12295, A0A516PZH1)
  Fe-coproporphyrin III + 2 H(+) = coproporphyrin III + Fe(2+) [RHEA:49572]
